Pathway: Glycolysis / Gluconeogenesis - Chitinophaga pinensis
KEGG pathway cpi00010
Organism: Chitinophaga pinensis (Prokaryotes > Bacteria > Bacteroidota > Chitinophaga)
Derived from the reference map by orthology, which does not show that the pathway is active here.
Class: Metabolism > Carbohydrate metabolism

[Glycolysis (Embden-Meyerhof pathway), glucose => pyruvate (module M00001, complete in this genome)]
Step 1: alpha-D-Glucose => alpha-D-Glucose 6-phosphate. ATP + alpha-D-Glucose <=> ADP + alpha-D-Glucose 6-phosphate (R01786, EC 2.7.1.2). Catalysed by glucokinase: Cpin_6562. Alternatively: Polyphosphate + alpha-D-Glucose <=> Polyphosphate + alpha-D-Glucose 6-phosphate (R02189, EC 2.7.1.63). Catalysed by polyphosphate glucokinase: Cpin_4521.
Step 2: alpha-D-Glucose 6-phosphate <=> D-Fructose 6-phosphate (R13199, EC 5.3.1.9). Catalysed by glucose-6-phosphate isomerase: Cpin_5494.
Step 3: D-Fructose 6-phosphate => D-Fructose 1,6-bisphosphate. ATP + D-Fructose 6-phosphate <=> ADP + D-Fructose 1,6-bisphosphate (R00756, EC 2.7.1.11). Catalysed by 6-phosphofructokinase 1: Cpin_2322.
Step 4: D-Fructose 1,6-bisphosphate <=> Glycerone phosphate + D-Glyceraldehyde 3-phosphate (R01068, EC 4.1.2.13). Catalysed by fructose-bisphosphate aldolase, class II: Cpin_3665; fructose-bisphosphate aldolase, class I: Cpin_2203.
Step 5: Glycerone phosphate <=> D-Glyceraldehyde 3-phosphate. D-Glyceraldehyde 3-phosphate <=> Glycerone phosphate (R01015, EC 5.3.1.1). Catalysed by triosephosphate isomerase (TIM): Cpin_6209.
Step 6: D-Glyceraldehyde 3-phosphate <=> 3-Phospho-D-glyceroyl phosphate. D-Glyceraldehyde 3-phosphate + Orthophosphate + NAD+ <=> 3-Phospho-D-glyceroyl phosphate + NADH + H+ (R01061, EC 1.2.1.12). Catalysed by glyceraldehyde 3-phosphate dehydrogenase (phosphorylating): Cpin_1397, Cpin_5513.
Step 7: 3-Phospho-D-glyceroyl phosphate <=> 3-Phospho-D-glycerate. ATP + 3-Phospho-D-glycerate <=> ADP + 3-Phospho-D-glyceroyl phosphate (R01512, EC 2.7.2.3). Catalysed by phosphoglycerate kinase: Cpin_1398.
Step 8: 3-Phospho-D-glycerate <=> 2-Phospho-D-glycerate. 2-Phospho-D-glycerate <=> 3-Phospho-D-glycerate (R01518, EC 5.4.2.12). Catalysed by 2,3-bisphosphoglycerate-independent phosphoglycerate mutase: Cpin_0475.
Step 9: 2-Phospho-D-glycerate <=> Phosphoenolpyruvate. 2-Phospho-D-glycerate <=> Phosphoenolpyruvate + H2O (R00658, EC 4.2.1.11). Catalysed by enolase 1/2/3: Cpin_1162.
Step 10: Phosphoenolpyruvate => Pyruvate. ATP + Pyruvate <=> ADP + Phosphoenolpyruvate (R00200, EC 2.7.1.40). Catalysed by pyruvate kinase: Cpin_2321.

[Gluconeogenesis, oxaloacetate => fructose-6P (module M00003, complete in this genome)]
Step 1: Oxaloacetate => Phosphoenolpyruvate. ATP + Oxaloacetate <=> ADP + Phosphoenolpyruvate + CO2 (R00341, EC 4.1.1.49). Catalysed by phosphoenolpyruvate carboxykinase (ATP): Cpin_6930.
Step 2: Phosphoenolpyruvate <=> 2-Phospho-D-glycerate. Reaction R00658 (Cpin_1162), as in step 9 of module M00001.
Step 3: 2-Phospho-D-glycerate <=> 3-Phospho-D-glycerate. Reaction R01518 (Cpin_0475), as in step 8 of module M00001.
Step 4: 3-Phospho-D-glycerate <=> 3-Phospho-D-glyceroyl phosphate. Reaction R01512 (Cpin_1398), as in step 7 of module M00001.
Step 5: 3-Phospho-D-glyceroyl phosphate <=> D-Glyceraldehyde 3-phosphate. Reaction R01061 (Cpin_1397, Cpin_5513), as in step 6 of module M00001.
Step 6: D-Glyceraldehyde 3-phosphate <=> Glycerone phosphate. Reaction R01015 (Cpin_6209), as in step 5 of module M00001.
Step 7: Glycerone phosphate + D-Glyceraldehyde 3-phosphate <=> D-Fructose 1,6-bisphosphate. Reaction R01068 (Cpin_3665, Cpin_2203), as in step 4 of module M00001.
Step 8: D-Fructose 1,6-bisphosphate => D-Fructose 6-phosphate. D-Fructose 1,6-bisphosphate + H2O <=> D-Fructose 6-phosphate + Orthophosphate (R00762, EC 3.1.3.11). Catalysed by fructose-1,6-bisphosphatase I: Cpin_3065.

[Pyruvate oxidation, pyruvate => acetyl-CoA (module M00307, complete in this genome)]
Step 1: Pyruvate + Thiamin diphosphate => 2-(alpha-Hydroxyethyl)thiamine diphosphate. Pyruvate + Thiamin diphosphate <=> 2-(alpha-Hydroxyethyl)thiamine diphosphate + CO2 (R00014, EC 1.2.4.1). Catalysed by pyruvate dehydrogenase E1 component subunit alpha: Cpin_5455; pyruvate dehydrogenase E1 component subunit beta: Cpin_6441.
Step 2: 2-(alpha-Hydroxyethyl)thiamine diphosphate + Enzyme N6-(lipoyl)lysine <=> [Dihydrolipoyllysine-residue acetyltransferase] S-acetyldihydrolipoyllysine + Thiamin diphosphate (R03270, EC 1.2.4.1). Catalysed by pyruvate dehydrogenase E1 component subunit alpha: Cpin_5455; pyruvate dehydrogenase E1 component subunit beta: Cpin_6441.
Step 3: [Dihydrolipoyllysine-residue acetyltransferase] S-acetyldihydrolipoyllysine <=> Acetyl-CoA + Enzyme N6-(dihydrolipoyl)lysine. Acetyl-CoA + Enzyme N6-(dihydrolipoyl)lysine <=> CoA + [Dihydrolipoyllysine-residue acetyltransferase] S-acetyldihydrolipoyllysine (R02569, EC 2.3.1.12). Catalysed by pyruvate dehydrogenase E2 component (dihydrolipoyllysine-residue acetyltransferase): Cpin_7085.
* Alternative to steps 1-3: Pyruvate => Acetyl-CoA. Pyruvate + CoA + NAD+ <=> Acetyl-CoA + CO2 + NADH + H+ (R00209, EC 1.2.1.104). Catalysed by pyruvate dehydrogenase E1 component subunit alpha: Cpin_5455; pyruvate dehydrogenase E1 component subunit beta: Cpin_6441; dihydrolipoyl dehydrogenase: Cpin_6263, Cpin_7124; pyruvate dehydrogenase E2 component (dihydrolipoyllysine-residue acetyltransferase): Cpin_7085. Alternatively: 2 Reduced ferredoxin + Acetyl-CoA + CO2 + 2 H+ <=> 2 Oxidized ferredoxin + Pyruvate + CoA (R01196, EC 1.2.7.11). Catalysed by 2-oxoglutarate/2-oxoacid ferredoxin oxidoreductase subunit alpha: Cpin_1154; 2-oxoglutarate/2-oxoacid ferredoxin oxidoreductase subunit beta: Cpin_1031.
Step 4: Enzyme N6-(dihydrolipoyl)lysine <=> Enzyme N6-(lipoyl)lysine. Enzyme N6-(dihydrolipoyl)lysine + NAD+ <=> Enzyme N6-(lipoyl)lysine + NADH + H+ (R07618, EC 1.8.1.4). Catalysed by dihydrolipoyl dehydrogenase: Cpin_6263, Cpin_7124.

[Further reactions]
* alpha-D-Glucose <=> beta-D-Glucose (R01602, EC 5.1.3.3). Catalysed by aldose 1-epimerase: Cpin_0489, Cpin_1930, Cpin_3593.
* beta-D-Glucose => beta-D-Glucose 6-phosphate. ATP + beta-D-Glucose <=> ADP + beta-D-Glucose 6-phosphate (R01600, EC 2.7.1.2). Catalysed by glucokinase: Cpin_6562.
* beta-D-Glucose => beta-D-Glucose 6-phosphate. Polyphosphate + beta-D-Glucose <=> Polyphosphate + beta-D-Glucose 6-phosphate (R02187, EC 2.7.1.63). Catalysed by polyphosphate glucokinase: Cpin_4521.
* alpha-D-Glucose 6-phosphate <=> beta-D-Glucose 6-phosphate (R02739, EC 5.3.1.9). Catalysed by glucose-6-phosphate isomerase: Cpin_5494.
* alpha-D-Glucose 6-phosphate <=> beta-D-Fructose 6-phosphate (R02740, EC 5.3.1.9). Catalysed by glucose-6-phosphate isomerase: Cpin_5494.
* D-Glyceraldehyde 3-phosphate => 3-Phospho-D-glycerate. D-Glyceraldehyde 3-phosphate + NADP+ + H2O <=> 3-Phospho-D-glycerate + NADPH + H+ (R01058, EC 1.2.1.9). Catalysed by glyceraldehyde-3-phosphate dehydrogenase (NADP+): Cpin_1289.
* Pyruvate <=> Phosphoenolpyruvate. ATP + Pyruvate + H2O <=> AMP + Phosphoenolpyruvate + Orthophosphate (R00199, EC 2.7.9.2). Catalysed by pyruvate, water dikinase: Cpin_0173.
* Acetate => Acetyl-CoA. ATP + Acetate + CoA <=> AMP + Diphosphate + Acetyl-CoA (R00235, EC 6.2.1.1). Catalysed by acetyl-CoA synthetase: Cpin_0917.
* Acetaldehyde <=> Acetate. Acetaldehyde + NAD+ + H2O <=> Acetate + NADH + H+ (R00710, EC 1.2.1.3). Catalysed by aldehyde dehydrogenase (NAD+): Cpin_0449, Cpin_2087.
* Acetaldehyde <=> Acetate. Acetaldehyde + NADP+ + H2O <=> Acetate + NADPH + H+ (R00711, EC 1.2.1.-). Catalysed by aldehyde dehydrogenase: Cpin_4152.
* Ethanol <=> Acetaldehyde. Ethanol + NADP+ <=> Acetaldehyde + NADPH + H+ (R00746, EC 1.1.1.2). Catalysed by alcohol/geraniol dehydrogenase (NADP+): Cpin_2208; alcohol dehydrogenase (NADP+): Cpin_4586, Cpin_5967.
* Ethanol <=> Acetaldehyde. Ethanol + NAD+ <=> Acetaldehyde + NADH + H+ (R00754, EC 1.1.1.1). Catalysed by S-(hydroxymethyl)glutathione dehydrogenase / alcohol dehydrogenase: Cpin_5047.
* D-Glucose 1-phosphate => alpha-D-Glucose. D-Glucose 1-phosphate + H2O <=> alpha-D-Glucose + Orthophosphate (R00947, EC 3.1.3.10). Catalysed by glucose-1-phosphatase: Cpin_0647.
* D-Glucose 1-phosphate <=> alpha-D-Glucose 6-phosphate (R00959, EC 5.4.2.2). Catalysed by phosphoglucomutase: Cpin_5884.

[Modules complete in this genome]
* Glycolysis, core module involving three-carbon compounds (M00002)
* Gluconeogenesis, oxaloacetate => fructose-6P (M00003)
* Glycolysis (Embden-Meyerhof pathway), glucose => pyruvate (M00001)
* Pyruvate oxidation, pyruvate => acetyl-CoA (M00307)
